EMBL GEMs Gracilibacillus ureilyticus CGMCC 1 7727: Nitrogen metabolism
Organism: Gracilibacillus ureilyticus CGMCC 1 7727
5 reactions and 2 genes.
The model file names no subsystems; reactions are grouped by the subsystem or pathway that their identifiers have in BiGG, VMH, KEGG or MetaCyc, so a group may be only a fragment of its pathway.

1. Nitrate reductase (Menaquinol-8) (periplasm), EC 1.7.99.4
   Menaquinol 8 [cytosol] + Nitrate [periplasm] -> Menaquinone 8 [cytosol] + H2O [periplasm] + Nitrite [periplasm]

2. Nitrite Reductase (Menaquinole-8, periplasm)
   3 Menaquinol 8 [cytosol] + 2 H+ [periplasm] + Nitrite [periplasm] -> 3 Menaquinone 8 [cytosol] + 2 H2O [periplasm] + Ammonium [periplasm]

3. Nitric oxide dioxygenase, EC 1.14.12.17
   NADH + 2 Nitric oxide + 2 O2 -> H+ + NAD+ + 2 Nitrate  (cytosol)
   Genes: WP_089743272.1

4. Ferredoxin-nitrate reductase, EC 1.7.7.2
   2 H+ + Nitrate + 2 Reduced ferredoxin -> H2O + Nitrite + 2 Oxidized ferredoxin  (cytosol)
   Genes: WP_089743401.1

5. Nitric oxide dioxygenase, EC 1.14.12.17
   NADPH + 2 Nitric oxide + 2 O2 -> H+ + NADP+ + 2 Nitrate  (cytosol)
   Genes: WP_089743272.1

Genes: WP_089743401.1, WP_089743272.1